# Phytohormone action > jasmonic acid > biosynthesis > acyl-CoA thioesterase (ACH)

Organism: Medicago truncatula
Source: MapMan bin assignment (PLAZA 5.0)

Genes assigned to this bin (2):
- Medtr7g077400
- Medtr8g030920

Identifier: 11.7.1.9
Parent bin: Phytohormone action > jasmonic acid > biosynthesis
